chlorogenic acid biosynthesis I

Organism: Dianthus caryophyllus
Source: CarnationCyc enzyme list, placed on PMN pathways by enzyme name (computationally predicted pathway/genome database)

Identifier: PWY-6039
Pathway class: Cinnamate Biosynthesis
Linked pathways: (E)-4-coumaroyl-CoA -> phenylpropanoid biosynthesis, initial reactions
Evidence in the reference record: computational

Summary (from the reference record of this pathway):
Chlorogenic acids (CGAs) are a group of soluble phenolic compounds that are produced by a variety of plants, including Coffea canephora (robusta coffee). CGAs include esters formed between certain hydroxycinnamic acids and quinate or its derivative shikimate. The most common CGA compound is 5-caffeoylquinate (5-CQA) [PMID 17333503]. Other main groups of CGAs identified in green coffee beans include other CQA isomers, as well as dicaffeoylquinic and feruloylquinic acid isomers [PMID 12861362]. CGAs fulfil various physiological roles in plants. For example, they are known to be involved in the protection of plants from abiotic stresses such as UV damage and in increased resistance to bacterial infections [PMID 15107863]. Biosynthesis of 5-CQA can be catalyzed by the cytochrome P450 enzyme, CYP98A36. However, that enzyme can only hydroxylate the chlorogenic acid precursor 4-coumaroyl quinate. Another enzyme, CYP98A35, is able to metabolize both 4-coumaroyl quinate and 4-coumaroylshikimate with the same efficiency. CGA biosynthesis and accumulation occurred mainly in the shoot tip and in the phloem of the vascular bundles. The biosynthetic activity of chlorogenic acids was clearly reduced in ripening and ripe seeds, especially in Coffea canephora [PMID 18069248]. An alternate pathway for CGA biosynthesis is described in chlorogenic acid biosynthesis II.

Reactions in order:
1. L-quinate + (E)-4-coumaroyl-CoA => trans-5-O-(4-coumaroyl)-D-quinate + coenzyme A (EC 2.3.1.133; RXN-2601)
   no enzyme is linked to this step in the database
2. shikimate + (E)-4-coumaroyl-CoA => 4-coumaroylshikimate + coenzyme A (EC 2.3.1.133; 2.3.1.133-RXN)
   enzyme: shikimate O-hydroxycinnamoyltransferase, encoded by DCA43292, DCA43732, DCA43735, DCA37710, DCA10307, DCA6977, DCA52664, DCA11213, DCA11695, DCA9266, DCA28935, DCA28937, DCA4247, DCA34022, DCA49506, DCA49507
3. 4-coumaroylshikimate + NADPH + dioxygen + H+ => 5-O-caffeoylshikimate + NADP+ + H2O (EC 1.14.13.36; RXN-2581)
   enzyme: p-coumaroyl ester 3'-hydroxylase, encoded by DCA31838
4. 5-O-caffeoylshikimate + coenzyme A => (E)-caffeoyl-CoA + shikimate (EC 2.3.1; RXN-2621)
   no enzyme is linked to this step in the database
5. H+ + trans-5-O-(4-coumaroyl)-D-quinate + dioxygen + NADPH => chlorogenate + H2O + NADP+ (EC 1.14.13.36; 1.14.13.36-RXN)
   enzyme: trans-5-O-(4-coumaroyl)-D-quinate,NADPH:oxygen oxidoreductase (3-hydroxylating), encoded by DCA31838, DCA57616
   follows step 1
6. chlorogenate + coenzyme A <=> (E)-caffeoyl-CoA + L-quinate (EC 2.3.1; RXN-2622)
   no enzyme is linked to this step in the database
7. S-adenosyl-L-methionine + (E)-caffeoyl-CoA => H+ + feruloyl-CoA + S-adenosyl-L-homocysteine (EC 2.1.1.104; CAFFEOYL-COA-O-METHYLTRANSFERASE-RXN)
   enzyme: caffeoyl-CoA O-methyltransferase, encoded by DCA17069, DCA17070, DCA43766, DCA49547
   follows step 4

Genes (22): DCA43292, DCA43732, DCA43735, DCA37710, DCA10307, DCA6977, DCA52664, DCA11213, DCA11695, DCA9266, DCA28935, DCA28937, DCA4247, DCA34022, DCA49506, DCA49507, DCA31838, DCA57616, DCA17069, DCA17070, DCA43766, DCA49547
